Organism: Ramlibacter henchirensis. Proteins placed by automatic annotation (unreviewed entries).

Sub-pathway: 5-phospho-alpha-D-ribose 1-diphosphate from D-ribose 5-phosphate (route I)
Step 1 of 1: ribose-phosphate diphosphokinase (EC 2.7.6.1). Genes: prs (EZ313_07140, A0A4Z0C614)
  D-ribose 5-phosphate + ATP = 5-phospho-alpha-D-ribose 1-diphosphate + AMP + H(+) [RHEA:15609]

Pathway: 5-phospho-alpha-D-ribose 1-diphosphate biosynthesis (metabolic intermediate biosynthesis) in Ramlibacter henchirensis.
